Organism: Chlorogloeopsis fritschii PCC 6912. Proteins placed by automatic annotation (unreviewed entries).

Sub-pathway: AMP from IMP
Step 1 of 2: adenylosuccinate synthase (EC 6.3.4.4). Genes: purA (PCC6912_44220, A0A3S0XMN5)
  IMP + L-aspartate + GTP = N(6)-(1,2-dicarboxyethyl)-AMP + GDP + phosphate + 2 H(+) [RHEA:15753]
Step 2 of 2: adenylosuccinate lyase (EC 4.3.2.2). Genes: purB (PCC6912_55000, A0A3S0ZDE0)
  N(6)-(1,2-dicarboxyethyl)-AMP = fumarate + AMP [RHEA:16853]
  (2S)-2-[5-amino-1-(5-phospho-beta-D-ribosyl)imidazole-4-carboxamido]succinate = 5-amino-1-(5-phospho-beta-D-ribosyl)imidazole-4-carboxamide + fumarate [RHEA:23920]

Pathway: AMP biosynthesis via de novo pathway (purine metabolism) in Chlorogloeopsis fritschii PCC 6912.
